Pyrimidine biosynthesis in Rodentibacter heylii G1

Genome GCF_010587025.1 (Gammaproteobacteria); 7 of 10 orthologous groups present.

- PyrD, Dihydroorotate dehydrogenase (COG0167; EC 1.3.5.2): FEE42_RS01260 (WP_164027511.1, 339 aa)
  (S)-dihydroorotate + a quinone = orotate + a quinol
- PyrE, Orotate phosphoribosyltransferase (COG0461; EC 2.4.2.10): FEE42_RS10695 (WP_164028526.1, 213 aa)
  orotidine 5'-phosphate + diphosphate = orotate + 5-phospho-alpha-D-ribose 1-diphosphate
- PyrF, Orotidine-5'-phosphate decarboxylase (COG0284; EC 4.1.1.23): FEE42_RS02950 (WP_059366526.1, 231 aa)
  orotidine 5'-phosphate + H(+) = UMP + CO2
- Adk, Adenylate kinase (COG0563; EC 2.7.4.3): FEE42_RS10840 (WP_059367557.1, 214 aa)
  AMP + ATP = 2 ADP
- PyrH, Uridylate kinase (COG0528; EC 2.7.4.22): FEE42_RS06385 (WP_059365945.1, 237 aa)
  UMP + ATP = UDP + ADP
- Ndk, Nucleoside diphosphate kinase (COG0105; EC 2.7.4.6): FEE42_RS11165 (WP_059367389.1, 140 aa)
  (1) a ribonucleoside 5'-diphosphate + ATP = a ribonucleoside 5'-triphosphate + ADP. (2) a 2'-deoxyribonucleoside 5'-diphosphate + ATP = a 2'-deoxyribonucleoside 5'-triphosphate + ADP
- PyrG, CTP synthase (UTP-ammonia lyase) (COG0504; EC 6.3.4.2): FEE42_RS05650 (WP_059365806.1, 544 aa)
  UTP + L-glutamine + ATP + H2O = CTP + L-glutamate + ADP + phosphate + 2 H(+)
Not found in this genome: PyrB (COG0540), PyrC (COG0418), AllB (COG0044)
